Pathway: Methane metabolism - Acidobacterium capsulatum
KEGG pathway aca00680
Organism: Acidobacterium capsulatum (Prokaryotes > Bacteria > Acidobacteriota > Acidobacterium)
Derived from the reference map by orthology, which does not show that the pathway is active here.
Class: Metabolism > Energy metabolism

Methane is metabolized principally by methanotrophs and methanogens in the global carbon cycle. Methanotrophs consume methane as the only source of carbon, while methanogens produce methane as a metabolic byproduct. Methylotrophs, which are microorganisms that can obtain energy for growth by oxidizing one-carbon compounds, such as methanol and methane, are situated between methanotrophs and methanogens. Methanogens can obtain energy for growth by converting a limited number of substrates to methane under anaerobic conditions. Three types of methanogenic pathways are known: CO2 to methane, methanol to methane, and acetate to methane. Methanogens use 2-mercaptoethanesulfonate (CoM; coenzyme M) as the terminal methyl carrier in methanogenesis and have four enzymes for CoM biosynthesis. Coenzyme B-Coenzyme M heterodisulfide reductase (Hdr), requiring for the final reaction steps of methanogenic pathway, is divided into two types: cytoplasmic HdrABC in most methanogens and membrane-bound HdrED in Methanosarcina species. In methanotrophs and methyltrophs methane is oxidized to form formaldehyde, which is at the diverging point for further oxidation to CO2 for energy source and assimilation for biosynthesis. There are three pathways that convert formaldehyde to C2 or C3 compounds: serine pathway, ribulose monophosphate pathway, and xylulose monophosphate pathway. The first two pathways are found in prokaryotes and the third is found in yeast. As a special case of methylotrophs, various amines can be used as carbon sources in trimethylamine metabolism.

Formaldehyde assimilation, serine pathway (module M00346, partly present)
1. Glycine => L-Serine. 5,10-Methylenetetrahydrofolate + Glycine + H2O <=> Tetrahydrofolate + L-Serine (R00945, EC 2.1.2.1). Catalysed by glycine hydroxymethyltransferase: glyA (ACP_2846).
2. L-Serine => Hydroxypyruvate. Reaction R00588. No gene is listed for this step.
3. Hydroxypyruvate => D-Glycerate. Reaction R01388. No gene is listed for this step.
4. D-Glycerate => 2-Phospho-D-glycerate. D-Glycerate + ATP <=> 2-Phospho-D-glycerate + ADP (R08572, EC 2.7.1.165). Catalysed by glycerate 2-kinase: ACP_0262.
5. 2-Phospho-D-glycerate <=> Phosphoenolpyruvate. 2-Phospho-D-glycerate <=> Phosphoenolpyruvate + H2O (R00658, EC 4.2.1.11). Catalysed by enolase 1/2/3: eno (ACP_0300).
6. Phosphoenolpyruvate => Oxaloacetate. Orthophosphate + Oxaloacetate <=> H2O + Phosphoenolpyruvate + CO2 (R00345, EC 4.1.1.31). Catalysed by phosphoenolpyruvate carboxylase: ppc (ACP_3068).
7. Oxaloacetate => (S)-Malate. (S)-Malate + NAD+ <=> Oxaloacetate + NADH + H+ (R00342, EC 1.1.1.37). Catalysed by malate dehydrogenase: mdh (ACP_0090).
8. (S)-Malate => L-Malyl-CoA. Reaction R01256. No gene is listed for this step.
9. L-Malyl-CoA => Glyoxylate. Reaction R00473. No gene is listed for this step.
10. Glyoxylate => Glycine. Reaction R00588. No gene is listed for this step.

Serine biosynthesis, glycerate-3P => serine (module M00020, partly present)
1. 3-Phospho-D-glycerate => 3-Phosphonooxypyruvate. 3-Phospho-D-glycerate + NAD+ <=> 3-Phosphonooxypyruvate + NADH + H+ (R01513, EC 1.1.1.95). Catalysed by D-3-phosphoglycerate dehydrogenase / 2-oxoglutarate reductase: serA (ACP_2392).
2. 3-Phosphonooxypyruvate => O-Phospho-L-serine. Reaction R04173. No gene is listed for this step.
3. O-Phospho-L-serine => L-Serine. O-Phospho-L-serine + H2O <=> L-Serine + Orthophosphate (R00582, EC 3.1.3.3). Catalysed by phosphoserine phosphatase: serB (ACP_3085).

Further reactions
* 5-Methyl-5,6,7,8-tetrahydromethanopterin + Coenzyme M <=> 2-(Methylthio)ethanesulfonate. 5-Methyl-5,6,7,8-tetrahydromethanopterin + Coenzyme M + 2 Sodium cation(side 1) <=> 5,6,7,8-Tetrahydromethanopterin + 2-(Methylthio)ethanesulfonate + 2 Sodium cation(side 2) (R04347, EC 7.2.1.4). Catalysed by tetrahydromethanopterin S-methyltransferase subunit A: ACP_1207.
* Acetate <=> Acetyl phosphate. ATP + Acetate <=> ADP + Acetyl phosphate (R00315, EC 2.7.2.1). Catalysed by acetate kinase: ackA (ACP_2233).
* Acetyl phosphate <=> Acetyl-CoA. Acetyl-CoA + Orthophosphate <=> CoA + Acetyl phosphate (R00230, EC 2.3.1.8). Catalysed by phosphate acetyltransferase: ACP_0481.
* Acetate <=> Acetyl-CoA. ATP + Acetate + CoA <=> AMP + Diphosphate + Acetyl-CoA (R00235, EC 6.2.1.1). Catalysed by acetyl-CoA synthetase: acsA (ACP_2811).
* L-Tyrosine => Tyramine. L-Tyrosine <=> Tyramine + CO2 (R00736, EC 4.1.1.25). Catalysed by tyrosine decarboxylase / aspartate 1-decarboxylase: ACP_2295.
* (2R)-3-Sulfolactate => 3-Sulfopyruvate. (2R)-3-Sulfolactate + NAD+ <=> 3-Sulfopyruvate + NADH + H+ (R07136, EC 1.1.1.37). Catalysed by malate dehydrogenase: mdh.
* D-Fructose 6-phosphate => D-Fructose 1,6-bisphosphate. ATP + D-Fructose 6-phosphate <=> ADP + D-Fructose 1,6-bisphosphate (R00756, EC 2.7.1.11). Catalysed by ATP-dependent phosphofructokinase / diphosphate-dependent phosphofructokinase: pfkA1 (ACP_0125).
* L-Serine => 5,10-Methylenetetrahydromethanopterin. L-Serine + 5,6,7,8-Tetrahydromethanopterin <=> 5,10-Methylenetetrahydromethanopterin + Glycine + H2O (R09099, EC 2.1.2.1). Catalysed by glycine hydroxymethyltransferase: glyA.
* 2-Phospho-D-glycerate <=> 3-Phospho-D-glycerate (R01518, EC 5.4.2.12). Catalysed by 2,3-bisphosphoglycerate-independent phosphoglycerate mutase: gpmI (ACP_0302).
* Formate => CO2. Formate + NAD+ <=> H+ + CO2 + NADH (R00519, EC 1.17.1.9). Catalysed by formate dehydrogenase major subunit: fdhA (ACP_0320).
* Links Coenzyme M + 5-Methyl-H4SPT and 2-(Methylthio)ethanesulfonate + Tetrahydrosarcinapterin. 5-Methyl-H4SPT + Coenzyme M + 2 Sodium cation(side 1) <=> Tetrahydrosarcinapterin + 2-(Methylthio)ethanesulfonate + 2 Sodium cation(side 2) (R12291, EC 7.2.1.4). Catalysed by tetrahydromethanopterin S-methyltransferase subunit A: ACP_1207.

Compounds on the reference map, across all species
CO2; Pyruvate; Acetyl-CoA; Acetate; Oxaloacetate; Glycine; Glyoxylate; Formate; L-Serine; Formaldehyde; Phosphoenolpyruvate; L-Tyrosine; D-Fructose 6-phosphate; Tetrahydrofolate; Glycerone phosphate; D-Glyceraldehyde 3-phosphate; Methanol; 5,10-Methylenetetrahydrofolate; (S)-Malate; Hydroxypyruvate; Glycerone; 3-Phospho-D-glycerate; D-Ribulose 5-phosphate; Methylamine; Acetyl phosphate; D-Xylulose 5-phosphate; CO; D-Glycerate; 2-Oxoadipate; D-Fructose 1,6-bisphosphate; Tyramine; Dimethylamine; Trimethylamine; Sulfoacetaldehyde; 2-Phospho-D-glycerate; Methanofuran; Coenzyme F420; Formylmethanofuran; O-Phospho-L-serine; S-Formylglutathione; N-Methyl-L-glutamate; Reduced coenzyme F420; Trimethylamine N-oxide; 5,6,7,8-Tetrahydromethanopterin; 5-Formyl-5,6,7,8-tetrahydromethanopterin; Methane; 3-Phosphonooxypyruvate; Coenzyme M; 2-(Methylthio)ethanesulfonate; 5,10-Methenyltetrahydromethanopterin; L-Malyl-CoA; 5,10-Methylenetetrahydromethanopterin; 5-Methyl-5,6,7,8-tetrahydromethanopterin; Coenzyme B; 5-Amino-6-(1-D-ribitylamino)uracil; Coenzyme M 7-mercaptoheptanoylthreonine-phosphate heterodisulfide; 3-Sulfopyruvate; D-arabino-Hex-3-ulose 6-phosphate; (2R)-O-Phospho-3-sulfolactate; (2R)-3-Sulfolactate; S-(Hydroxymethyl)glutathione; (R)-(Homo)2-citrate; 2-Oxopimelate; 2-Oxosuberate; 7-Oxoheptanoic acid; 7-Mercaptoheptanoic acid; 7-Mercaptoheptanoylthreonine; (-)-threo-Iso(homo)2-citrate; (R)-(Homo)3-citrate; (-)-threo-Iso(homo)3-citrate; 5-Methyl-H4SPT; Tetrahydrosarcinapterin; Coenzyme F420-3; Coenzyme F420-1; Coenzyme F420-0; 7,8-Didemethyl-8-hydroxy-5-deazariboflavin; (2S)-Lactyl-2-diphospho-5'-guanosine; (2S)-2-Phospholactate; cis-(Homo)2-aconitate; cis-(Homo)3-aconitate; gamma-Glutamyltyramine; (5-Formylfuran-3-yl)methyl phosphate; [5-(Aminomethyl)furan-3-yl]methyl phosphate; [5-(Aminomethyl)furan-3-yl]methyl diphosphate; (4-{4-[2-(gamma-L-Glutamylamino)ethyl]phenoxymethyl}furan-2-yl)methanamine; 5-Amino-5-(4-hydroxybenzyl)-6-(D-ribitylimino)-5,6-dihydrouracil; Dehydro coenzyme F420-0; Enolpyruvoyl-2-diphospho-5'-guanosine

Related pathways
* Glycolysis / Gluconeogenesis; Pentose phosphate pathway; Glycine, serine and threonine metabolism; Lysine biosynthesis; Glyoxylate and dicarboxylate metabolism; Other carbon fixation pathways; Riboflavin metabolism; Folate biosynthesis; Nitrogen metabolism; Sulfur metabolism
